Organism: Psychrobacillus glaciei. Proteins placed by automatic annotation (unreviewed entries).

Sub-pathway: S-adenosylmethioninamine from S-adenosyl-L-methionine
Step 1 of 1: adenosylmethionine decarboxylase (EC 4.1.1.50). Genes: speH (PB01_12965, A0A5J6SPS5)
  S-adenosyl-L-methionine + H(+) = S-adenosyl 3-(methylsulfanyl)propylamine + CO2 [RHEA:15981]

Pathway: S-adenosylmethioninamine biosynthesis (amine and polyamine biosynthesis) in Psychrobacillus glaciei.
